Dimethylallyl diphosphate biosynthesis in Hyaloperonospora arabidopsidis Emoy2

Class: Isoprenoid biosynthesis. Proteins placed by automatic annotation (unreviewed entries).

Other members. Genes: HpaG812592 (M4C0R2)
